EMBL GEMs Mycoplasma arginini HAZ145 1: Cofactor and Prosthetic Group Biosynthesis
Organism: Mycoplasma arginini HAZ145 1
28 reactions and 8 genes.
The model file names no subsystems; reactions are grouped by the subsystem or pathway that their identifiers have in BiGG, VMH, KEGG or MetaCyc, so a group may be only a fragment of its pathway.

1. S-adenosylmethione:2-demthylmenaquinole methyltransferase (menaquinone 8) (AMMQLT8), EC 2.1.1.163
   2-Demethylmenaquinol 8 + S-Adenosyl-L-methionine → S-Adenosyl-L-homocysteine + H+ + Menaquinol 8  (cytosol)

2. Dihydrofolate reductase (DHFR), EC 1.5.1.3
   7,8-Dihydrofolate + H+ + NADPH ⇌ NADP+ + 5,6,7,8-Tetrahydrofolate  (cytosol)

3. Dimethylallyltranstransferase (DMATT), EC 2.5.1.1
   Dimethylallyl diphosphate + Isopentenyl diphosphate → Geranyl diphosphate + Diphosphate  (cytosol)

4. Geranyltranstransferase (GRTT), EC 2.5.1.10
   Geranyl diphosphate + Isopentenyl diphosphate → Farnesyl diphosphate + Diphosphate  (cytosol)

5. Octaprenyl pyrophosphate synthase (OCTDPS), EC 2.5.1.90
   Farnesyl diphosphate + 5 Isopentenyl diphosphate → All-trans-Octaprenyl diphosphate + 5 Diphosphate  (cytosol)

6. 1,4-dihydroxy-2-naphthoate octaprenyltransferase (DHNAOT)
   1,4-Dihydroxy-2-naphthoate + All-trans-Octaprenyl diphosphate → 2-Demethylmenaquinone 8 + CO2 + H+ + Diphosphate  (cytosol)

7. NAD diphosphatase (NADDP), EC 3.6.1.9
   H2O + NAD+ → AMP + 2 H+ + NMN  (cytosol)
   Genes: ligA [WP_060823257_1]

8. Nicotinamide-nucleotide adenylyltransferase (NMNAT), EC 2.7.7.18
   ATP + H+ + NMN → NAD+ + Diphosphate  (cytosol)
   Genes: MARG145_RS01575 [WP_060823381_1]

9. Nicotinamide-nucleotide amidase (NMNDA), EC 3.5.1.42
   H2O + NMN → Ammonium + Nicotinate D-ribonucleotide  (cytosol)

10. NAD synthase (nh3) (NADS1), EC 6.3.1.5
   ATP + Deamino-NAD+ + Ammonium → AMP + H+ + NAD+ + Diphosphate  (cytosol)
   Genes: nadE [WP_060823225_1]

11. Nicotinamidase (NNAM), EC 3.5.1.19
   H2O + Nicotinamide → Nicotinate + Ammonium  (cytosol)
   Genes: MARG145_RS01275 [WP_060823350_1]

12. Naphthoate synthase (NPHS), EC 4.1.3.36
   O-Succinylbenzoyl-CoA → CoA + 1,4-Dihydroxy-2-naphthoate  (cytosol)

13. Riboflavin kinase (RBFK), EC 2.7.1.26
   ATP + Riboflavin → ADP + FMN + H+  (cytosol)
   Genes: MARG145_RS00635 [WP_060823281_1]

14. FMN adenylyltransferase (FMNAT), EC 2.7.7.2
   ATP + FMN + H+ → FAD + Diphosphate  (cytosol)
   Genes: MARG145_RS00635 [WP_060823281_1]

15. Thiamine kinase (TMK), EC 2.7.1.89
   ATP + Thiamin → ADP + H+ + Thiamin monophosphate  (cytosol)
   Genes: MARG145_RS01650 [WP_060823389_1]

16. Thiamine-phosphate kinase (TMPK), EC 2.7.4.16
   ATP + Thiamin monophosphate → ADP + Thiamine diphosphate  (cytosol)

17. D-alanine transaminase (ALATA_D2)
   D-Alanine + Pyridoxal 5'-phosphate → Pyridoxamine 5'-phosphate + Pyruvate  (cytosol)
   Genes: glyA [WP_060823400_1]

18. Pyridoxamine 5'-phosphate oxidase (PYAM5PO), EC 1.4.3.5
   H2O + O2 + Pyridoxamine 5'-phosphate → Hydrogen peroxide + Ammonium + Pyridoxal 5'-phosphate  (cytosol)

19. Alanine transaminase (ALATA_L2)
   L-Alanine + Pyridoxal 5'-phosphate → Pyridoxamine 5'-phosphate + Pyruvate  (cytosol)
   Genes: glyA [WP_060823400_1]

20. 1-deoxy-D-xylulose 5-phosphate synthase (DXPS), EC 2.2.1.7
   Glyceraldehyde 3-phosphate + H+ + Pyruvate → CO2 + 1-deoxy-D-xylulose 5-phosphate  (cytosol)

21. 1-deoxy-D-xylulose reductoisomerase (DXPRIi), EC 1.1.1.267
   1-deoxy-D-xylulose 5-phosphate + H+ + NADPH → 2-C-methyl-D-erythritol 4-phosphate + NADP+  (cytosol)

22. 2-C-methyl-D-erythritol 4-phosphate cytidylyltransferase (MEPCT), EC 2.7.7.60
   2-C-methyl-D-erythritol 4-phosphate + CTP + H+ → 4-(cytidine 5'-diphospho)-2-C-methyl-D-erythritol + Diphosphate  (cytosol)

23. 4-(cytidine 5'-diphospho)-2-C-methyl-D-erythritol kinase (CDPMEK), EC 2.7.1.148
   4-(cytidine 5'-diphospho)-2-C-methyl-D-erythritol + ATP → 2-phospho-4-(cytidine 5'-diphospho)-2-C-methyl-D-erythritol + ADP + H+  (cytosol)

24. 2-C-methyl-D-erythritol 2,4-cyclodiphosphate synthase (MECDPS), EC 4.6.1.12
   2-phospho-4-(cytidine 5'-diphospho)-2-C-methyl-D-erythritol → 2-C-methyl-D-erythritol 2,4-cyclodiphosphate + CMP  (cytosol)

25. Pyridoxal 5-phosphate phosphatase (PYDXPP), EC 3.1.3.74
   H2O + Pyridoxal 5'-phosphate → Phosphate + Pyridoxal  (cytosol)
   Genes: MARG145_RS01495 [WP_004416754_1]

26. Pyridoxal kinase (PYDXK), EC 2.7.1.35
   ATP + Pyridoxal → ADP + H+ + Pyridoxal 5'-phosphate  (cytosol)

27. Pyridoxine 5-phosphate phosphatase (PDXPP), EC 3.1.3.74
   H2O + Pyridoxine 5'-phosphate → Phosphate + Pyridoxine  (cytosol)
   Genes: MARG145_RS01495 [WP_004416754_1]

28. Pyridoxine kinase (PYDXNK), EC 2.7.1.35
   ATP + Pyridoxine → ADP + H+ + Pyridoxine 5'-phosphate  (cytosol)